EMBL GEMs Caminibacter mediatlanticus TB 2: Nucleotides and nucleic acids
Organism: Caminibacter mediatlanticus TB 2
6 reactions and 4 genes.
The model file names no subsystems; reactions are grouped by the subsystem or pathway that their identifiers have in BiGG, VMH, KEGG or MetaCyc, so a group may be only a fragment of its pathway.

1. 3  nucleotidase  3  AMP (3NUCLE1), EC 3.1.3.6
   H2O + 3'-AMP -> Adenosine + Phosphate  (cytosol)
   Genes: WP_007474830.1

2. 3  nucleotidase  3  UMP (3NUCLE2), EC 3.1.3.6
   H2O + 3'-UMP -> Phosphate + Uridine  (cytosol)
   Genes: WP_007474830.1

3. 3  nucleotidase  3  cMP (3NUCLE3), EC 3.1.3.6
   H2O + 3'-cmp -> Cytidine + Phosphate  (cytosol)
   Genes: WP_007474830.1

4. 3  nucleotidase  guanosine 3  phosphate (3NUCLE4), EC 3.1.3.6
   H2O + 3'-GMP -> Guanosine + Phosphate  (cytosol)
   Genes: WP_007474830.1

5. Deoxycytidine kinase (ADADir), EC 2.7.1.145, 2.7.1.213, 2.7.1.74
   ATP + Deoxycytidine -> ADP + DCMP + H+  (cytosol)

6. Phosphoribosylformylglycinamidine synthase (PRFGS_1), EC 6.3.5.3
   ATP + N2-Formyl-N1-(5-phospho-D-ribosyl)glycinamide + L-Glutamine + H2O -> ADP + 2-(Formamido)-N1-(5-phospho-D-ribosyl)acetamidine + L-Glutamate + 2 H+ + Phosphate  (cytosol)
   Genes: WP_007474415.1 and WP_007475852.1 and WP_007475854.1

Genes: WP_007474830.1, WP_007474415.1, WP_007475852.1, WP_007475854.1